Novobiocin biosynthesis - Butyrivibrio fibrisolvens
KEGG pathway bfi00401
Organism: Butyrivibrio fibrisolvens (Prokaryotes > Bacteria > Clostridia > Butyrivibrio)
The steps and any description are KEGG's general ones. This genome's genes are matched to them by orthology.
Class: Metabolism > Biosynthesis of other secondary metabolites

## Reactions
  L-Tyrosine <=> 3-(4-Hydroxyphenyl)pyruvate. L-Tyrosine + 2-Oxoglutarate <=> 3-(4-Hydroxyphenyl)pyruvate + L-Glutamate (R00734, EC 2.6.1.1, 2.6.1.9). Catalysed by histidinol-phosphate aminotransferase: CIY_23080; aspartate aminotransferase: CIY_29840.
  Prephenate => 3-(4-Hydroxyphenyl)pyruvate. Prephenate + NAD+ <=> 3-(4-Hydroxyphenyl)pyruvate + CO2 + NADH + H+ (R01728, EC 1.3.1.12). Catalysed by prephenate dehydrogenase: CIY_17950.
